One subsystem of 2686091.3 (emmamglass/ProbioticsAndWomensHealth), a genome-scale metabolic model of Virgibacillus ihumii: 7 reactions and 9 genes.
The model file names no subsystems; reactions are grouped by the subsystem or pathway that their identifiers have in BiGG, VMH, KEGG or MetaCyc, so a group may be only a fragment of its pathway.
The model names genes by KEGG entries, such as vig:BKP57_05650. These are probably homologs, not this organism's own genes.

1. (2S,3R)-3-Hydroxybutane-1,2,3-tricarboxylate pyruvate-lyase, EC 4.1.3.30
   Methylisocitrate <=> Pyruvate + Succinate  (cytosol)
   Genes: vig:BKP57_05650

2. ATP:propanoate adenyltransferase, EC 6.2.1.1, 6.2.1.17
   Propionate + ATP => Propionyladenylate + PPi  (cytosol)
   Genes: mhd:Marky_1817 or lao:AOX59_13615 or vil:CFK37_02065

3. Propionyladenylate:Coa Propionyltransferase, EC 6.2.1.1, 6.2.1.17
   CoA + Propionyladenylate <=> AMP + H+ + Propionyl-CoA  (cytosol)
   Genes: mhd:Marky_1817 or lao:AOX59_13615 or vil:CFK37_02065

4. PTAALT-RXN, EC 2.3.1.-, 2.3.1.222, 2.3.1.8
   Phosphate + Propionyl-CoA <=> CoA + Propionyl phosphate  (cytosol)
   Genes: vir:X953_17540

5. ATP:propanoate phosphotransferase, EC 2.7.2.1, 2.7.2.15
   ATP + Propionate <=> Propionyl phosphate + ADP  (cytosol)
   Genes: vne:CFK40_08155

6. 2-Hydroxybutane-1,2,3-tricarboxylate hydro-lyase, EC 4.2.1.79
   2-Methylcitrate <=> cis-2-Methylaconitate + H2O  (cytosol)
   Genes: lao:AOX59_17845 or bha:BH3923

7. Glycerone-Phosphate Phosphate-Lyase (Methylglyoxal-Forming), EC 4.2.3.3
   Glycerone-phosphate => Phosphate + 2-Oxopropanal  (cytosol)
   Genes: lao:AOX59_04570

Genes: vig:BKP57_05650, mhd:Marky_1817, lao:AOX59_13615, vil:CFK37_02065, vne:CFK40_08155, lao:AOX59_17845, bha:BH3923, lao:AOX59_04570, vir:X953_17540

Subsystem: Propanoate metabolism